DTTP biosynthesis in Candidatus Formimonas warabiya

Class: Pyrimidine metabolism. Proteins placed by automatic annotation (unreviewed entries).

Member: thymidylate synthase (FAD) (EC 2.1.1.148). Genes: thyX (DCMF_22170, A0A3G1KXH0)
  dUMP + (6R)-5,10-methylene-5,6,7,8-tetrahydrofolate + NADPH + H(+) = dTMP + (6S)-5,6,7,8-tetrahydrofolate + NADP(+) [RHEA:29043]
